A KEGG organism pathway
Organism: Olea europaea var. sylvestris (wild olive) (Eukaryotes > Plants > Eudicots > Olive family)
Derived from the reference map by orthology, which does not show that the pathway is active here.

[Genes]
* 111402172: chlorophyll a-b binding protein 6A, chloroplastic [K08907]
* 111393536: chlorophyll a-b binding protein 7, chloroplastic [K08908]
* 111382908: chlorophyll a-b binding protein 7, chloroplastic-like [K08908]
* 111395590: chlorophyll a-b binding protein 8, chloroplastic [K08909]
* 111401606: chlorophyll a-b binding protein 4, chloroplastic-like [K08910]
* 111368021: chlorophyll a-b binding protein 4, chloroplastic-like [K08910]
* 111409083: photosystem I chlorophyll a/b-binding protein 5, chloroplastic [K08911]
* 111407242: chlorophyll a-b binding protein of LHCII type 1 [K08912]
* 111372725: chlorophyll a-b binding protein 21, chloroplastic [K08912]
* 111412219: chlorophyll a-b binding protein 21, chloroplastic-like [K08912]
* 111412220: chlorophyll a-b binding protein 21, chloroplastic-like [K08912]
* 111402246: chlorophyll a-b binding protein 21, chloroplastic-like [K08912]
* 111412055: chlorophyll a-b binding protein 37, chloroplastic [K08913]
* 111382600: chlorophyll a-b binding protein 13, chloroplastic [K08914]
* 111395696: chlorophyll a-b binding protein 13, chloroplastic-like [K08914]
* 111365246: chlorophyll a-b binding protein CP29.1, chloroplastic [K08915]
* 111365599: chlorophyll a-b binding protein CP29.2, chloroplastic [K08915]
* 111378592: chlorophyll a-b binding protein CP26, chloroplastic [K08916]
* 111389529: chlorophyll a-b binding protein CP26, chloroplastic-like [K08916]
* 111389544: chlorophyll a-b binding protein CP26, chloroplastic-like [K08916]
* 111385978: chlorophyll a-b binding protein CP24 10A, chloroplastic [K08917]
* 111394689: chlorophyll a-b binding protein CP24 10A, chloroplastic-like [K08917]
* 111393255: chlorophyll a-b binding protein 7, chloroplastic [K14172]

The pathway described above: Photosynthesis - antenna proteins - Olea europaea var. sylvestris (wild olive)
KEGG pathway oeu00196
Class: Metabolism > Energy metabolism
